EMBL GEMs Acetobacter papayae JCM 25143: Transport
Organism: Acetobacter papayae JCM 25143
42 reactions and 12 genes.
The model file names no subsystems; reactions are grouped by the subsystem or pathway that their identifiers have in BiGG, VMH, KEGG or MetaCyc, so a group may be only a fragment of its pathway.

1. 6 Phospho D gluconate transport inout via proton symport (6PGCt6)
   H+ [extracellular space] + 6-Phospho-D-gluconate [extracellular space] <=> 6-Phospho-D-gluconate [cytosol] + H+ [cytosol]

2. Adenosine transport in via proton symport (ADNt2)
   Adenosine [extracellular space] + H+ [extracellular space] => Adenosine [cytosol] + H+ [cytosol]
   Genes: WP_025860649.1

3. Agmatine/putrescine antiporter (periplasm) (AGMPTRCtpp)
   Putrescine [cytosol] + Agmatine [periplasm] <=> Agmatine [cytosol] + Putrescine [periplasm]
   Genes: WP_081773596.1

4. Beta Alanine transport in via proton symport (BALAt2r)
   Beta-Alanine [extracellular space] + H+ [extracellular space] => Beta-Alanine [cytosol] + H+ [cytosol]
   Genes: WP_025861528.1

5. Butanesulfonate transport via ABC system (BUTSabc)
   ATP [cytosol] + H2O [cytosol] + Butanesulfonate [extracellular space] => ADP [cytosol] + H+ [cytosol] + Phosphate [cytosol] + Butanesulfonate [cytosol]

6. Cadminum transport out via antiport (CD2t4)
   Cadmium [cytosol] + H+ [extracellular space] + Potassium [extracellular space] => H+ [cytosol] + Potassium [cytosol] + Cadmium [extracellular space]
   Genes: WP_081773606.1

7. Citrate transport in via Mn complex (CITt11)
   Citrate [extracellular space] + H+ [extracellular space] + Mn2+ [extracellular space] => Citrate [cytosol] + H+ [cytosol] + Mn2+ [cytosol]

8. Cytosine transport in via proton symport (CSNt2)
   Cytosine [extracellular space] + H+ [extracellular space] => Cytosine [cytosol] + H+ [cytosol]
   Genes: WP_025860649.1

9. Copper export via ATPase (Cut1), EC 3.6.3.4
   ATP [cytosol] + Cu2+ [cytosol] + H2O [cytosol] => ADP [cytosol] + H+ [cytosol] + Phosphate [cytosol] + Cu2+ [extracellular space]
   Genes: WP_025860289.1

10. L cystine transport via ABC system (CYSTabc)
   ATP [cytosol] + H2O [cytosol] + L-Cystathionine [extracellular space] => ADP [cytosol] + L-Cystathionine [cytosol] + H+ [cytosol] + Phosphate [cytosol]

11. Diacetyl transport out via proton antiport (DACTt3)
   H+ [extracellular space] + Diacetyl [cytosol] => H+ [cytosol] + Diacetyl [extracellular space]

12. Dodecanoate transport via proton symport (DDCAt2pp)
   Dodecanoate (n-C12:0) [periplasm] + H+ [periplasm] => Dodecanoate (n-C12:0) [cytosol] + H+ [cytosol]

13. Dipeptide transport via ABC system  cgly (DIPEPabc15)
   ATP [cytosol] + H2O [cytosol] + Cys-Gly [extracellular space] => ADP [cytosol] + Cys-Gly [cytosol] + H+ [cytosol] + Phosphate [cytosol]

14. Ethanesulfonate transport via ABC system (ETHSabc)
   ATP [cytosol] + H2O [cytosol] + Ethanesulfonate [extracellular space] => ADP [cytosol] + H+ [cytosol] + Phosphate [cytosol] + Ethanesulfonate [cytosol]

15. Ferric iron uptake, plasma membrane (FE3t)
   Fe3+ [extracellular space] => Fe3+ [cytosol]

16. D galactose transport in via proton symport (GALt2)
   D-Galactose [extracellular space] + H+ [extracellular space] => D-Galactose [cytosol] + H+ [cytosol]

17. Hexadecanoate transport via proton symport (HDCAt2pp)
   H+ [periplasm] + Hexadecanoate (n-C16:0) [periplasm] => H+ [cytosol] + Hexadecanoate (n-C16:0) [cytosol]

18. Hexanesulfonate transport via ABC system (HEXSabc)
   ATP [cytosol] + H2O [cytosol] + Hexanesulfonate [extracellular space] => ADP [cytosol] + H+ [cytosol] + Phosphate [cytosol] + Hexanesulfonate [cytosol]

19. Indoleacetaldehyde transport  extracellular (ID3ACALDt)
   Indole 3 acetaldehyde [cytosol] <=> Indole 3 acetaldehyde [extracellular space]

20. Inosine transport in via proton symport (INSt2)
   H+ [extracellular space] + Inosine [extracellular space] => H+ [cytosol] + Inosine [cytosol]
   Genes: WP_025860649.1

21. Inositol transport in via proton symport (INSTt2)
   H+ [extracellular space] + Myo-Inositol [extracellular space] <=> H+ [cytosol] + Myo-Inositol [cytosol]

22. Isethionate transport via ABC system (ISTNTabc)
   ATP [cytosol] + H2O [cytosol] + Isethionate [extracellular space] => ADP [cytosol] + H+ [cytosol] + Phosphate [cytosol] + Isethionate [cytosol]

23. Malate HNa lactate antiporter (MALt10)
   L-Lactate [cytosol] + Sodium [cytosol] + 2 H+ [extracellular space] + L-Malate [extracellular space] => 2 H+ [cytosol] + L-Malate [cytosol] + L-Lactate [extracellular space] + Sodium [extracellular space]

24. Nickel transport via ABC system (NIabc), EC 3.6.3.24
   ATP [cytosol] + H2O [cytosol] + Nickel [extracellular space] => ADP [cytosol] + H+ [cytosol] + Nickel [cytosol] + Phosphate [cytosol]
   Genes: WP_081773626.1

25. Octadecanoate transport via proton symport (OCDCAt2pp)
   H+ [periplasm] + Octadecanoate (n-C18:0) [periplasm] => H+ [cytosol] + Octadecanoate (n-C18:0) [cytosol]
   Genes: WP_025860584.1

26. Octadecenoate transport via proton symport (OCDCEAt2pp)
   H+ [periplasm] + Octadecenoate (n-C18:1) [periplasm] => H+ [cytosol] + Octadecenoate (n-C18:1) [cytosol]
   Genes: WP_025860584.1

27. PACt2r
   H+ [extracellular space] + Phenylacetic acid [extracellular space] <=> H+ [cytosol] + Phenylacetic acid [cytosol]

28. Phosphoenolpyruvate transport in via proton symport (PEPt6)
   H+ [extracellular space] + Phosphoenolpyruvate [extracellular space] <=> H+ [cytosol] + Phosphoenolpyruvate [cytosol]

29. Trehalose transport via PEP:Pyr PTS (TREpts), EC 2.7.1.69
   Phosphoenolpyruvate [cytosol] + Trehalose [extracellular space] => Pyruvate [cytosol] + Alpha,alpha'-Trehalose 6-phosphate [cytosol]

30. Phosphate transport via ABC system (PIabc), EC 3.6.3.27
   ATP [cytosol] + H2O [cytosol] + Phosphate [extracellular space] => ADP [cytosol] + H+ [cytosol] + 2 Phosphate [cytosol]
   Genes: WP_025861496.1 and WP_025861497.1 and WP_025861499.1 and WP_035370497.1

31. QUINtex
   Quinate [extracellular space] <=> Quinate [periplasm]
   Genes: WP_051542825.1

32. D ribose transport out via ABC system (RIBabc1)
   ATP [cytosol] + H2O [cytosol] + D-Ribose [cytosol] => ADP [cytosol] + H+ [cytosol] + Phosphate [cytosol] + D-Ribose [extracellular space]

33. Riboflavin transport in via proton symport (RIBFLVt2)
   H+ [extracellular space] + Riboflavin [extracellular space] => H+ [cytosol] + Riboflavin [cytosol]

34. SKMt2
   H+ [extracellular space] + Shikimate [extracellular space] <=> H+ [cytosol] + Shikimate [cytosol]

35. Sulfur diffusion (St)
   Sulfur [extracellular space] <=> Sulfur [cytosol]
   Genes: none (spontaneous)

36. Sulfoacetate transport via ABC system (SULAabc)
   ATP [cytosol] + H2O [cytosol] + Sulfoacetate [extracellular space] => ADP [cytosol] + H+ [cytosol] + Phosphate [cytosol] + Sulfoacetate [cytosol]

37. L threonine reversible transport via proton symport (THRt2r)
   H+ [extracellular space] + L-Threonine [extracellular space] <=> H+ [cytosol] + L-Threonine [cytosol]

38. Tetradecanoate transport via proton symport (TTDCAt2pp)
   H+ [periplasm] + Tetradecanoate (n-C14:0) [periplasm] => H+ [cytosol] + Tetradecanoate (n-C14:0) [cytosol]

39. UMP transport in via proton symport (UMPt6)
   H+ [extracellular space] + UMP [extracellular space] <=> H+ [cytosol] + UMP [cytosol]

40. Urate permease (URATEt_1)
   H+ [extracellular space] + Urate [extracellular space] <=> H+ [cytosol] + Urate [cytosol]

41. Citrate transport in via Zn complex (CITt15)
   Citrate [extracellular space] + H+ [extracellular space] + Zinc [extracellular space] => Citrate [cytosol] + H+ [cytosol] + Zinc [cytosol]

42. Zinc transport out via antiport (ZN2t4)
   Zinc [cytosol] + H+ [extracellular space] + Potassium [extracellular space] => H+ [cytosol] + Potassium [cytosol] + Zinc [extracellular space]
   Genes: WP_081773606.1

Genes: WP_025860649.1, WP_081773596.1, WP_025861528.1, WP_081773606.1, WP_025860289.1, WP_081773626.1, WP_025860584.1, WP_025861496.1, WP_025861497.1, WP_025861499.1, WP_035370497.1, WP_051542825.1